Organism: Canis familiaris

Inferred computationally, by protein orthology, from the curated human pathway; names of forms and residue numbers follow that pathway's proteins.

Steps in order:

(1) C5b binds C6
Inputs: C5b + C6
Outputs: C5b:C6
Location: extracellular region
Where:
  C5b = complex of C5(19-673), C5(752-1676)
  C5b:C6 = complex of C5b, C6
PMID: 3052276
Follows, from another pathway: Activation of C5
Next: step 2

(2) C7 binds C5b:C6
Inputs: C5b:C6 + C7
Outputs: C5b:C6:C7
Location: extracellular region
Inhibitors (-): CLU:C5b:C6:C7, C8, C9
Where:
  C5b:C6:C7 = complex of C5b, C7, C6
  CLU:C5b:C6:C7, C8, C9 = complex of C5b:C6:C7, C8, C9, CLU
  C5b:C6:C7, C8, C9 = any of C5b:C6:C7, C8, C9(22-559)
  C8 = complex of C8G, C8A, C8B
  CLU = complex of CLU(228-449), CLU(23-227)
PMID: 3052276
Next: step 3
Leads on, in another pathway, to: Vitronectin (VTN) binds to C5b:C6:C7

(3) C5b:C6:C7 translocates to the plasma membrane
Inputs: C5b:C6:C7
Outputs: C5b:C6:C7
Location: extracellular region
Inhibitors (-): CLU:C5b:C6:C7, C8, C9
PMID: 3052276, 3518749
Next: step 4

(4) C8 binds C5b:C6:C7
Inputs: C5b:C6:C7 [extracellular region] + C8 [extracellular region]
Outputs: C5b:C6:C7:C8 [plasma membrane]
Inhibitors (-): CLU:C5b:C6:C7, C8, C9 [extracellular region]
Where:
  C5b:C6:C7:C8 = complex of C5b, C8, C7, C6
PMID: 6833260, 3597774, 21850539, 7204401, 11594456, 24239861, 3052276, 185297, 6602341
Next: step 5
Leads on, in another pathway, to: CD59 inhibits MAC formation

(5) C9 binds C5b:C6:C7:C8
Inputs: 12 C9(22-559) [extracellular region] + C5b:C6:C7:C8 [plasma membrane]
Outputs: Membrane Attack Complex [plasma membrane]
Inhibitors (-): CLU:C5b:C6:C7, C8, C9 [extracellular region]
Where:
  Membrane Attack Complex = complex of C5b, C8, 12 C9(22-559), C7, C6
PMID: 8232323, 6177822

Members (8): C5, C6, C7, C8A, C8B, C8G, C9, CLU

Pathway: Terminal pathway of complement
Reactome R-CFA-166665

Parent pathway: Complement cascade